Organism: Treponema maltophilum ATCC 51939. Proteins placed by automatic annotation (unreviewed entries).

Sub-pathway: D-glyceraldehyde 3-phosphate and glycerone phosphate from D-glucose
Step 1 of 4: hexokinase (EC 2.7.1.1). Genes: HMPREF9194_00536 (S3KDG1)
  D-fructose + ATP = D-fructose 6-phosphate + ADP + H(+) [RHEA:16125]
Step 2 of 4: glucose-6-phosphate isomerase (EC 5.3.1.9). Genes: pgi (HMPREF9194_00643, S3KDP5)
  alpha-D-glucose 6-phosphate = beta-D-fructose 6-phosphate [RHEA:11816]
Step 3 of 4: diphosphate--fructose-6-phosphate 1-phosphotransferase (EC 2.7.1.90). Genes: pfp (HMPREF9194_00794, S3KE36)
  beta-D-fructose 6-phosphate + diphosphate = beta-D-fructose 1,6-bisphosphate + phosphate + H(+) [RHEA:13613]
Step 3 of 4: 6-phosphofructokinase (EC 2.7.1.11). Genes: pfkA (HMPREF9194_01991, S3K2D6)
  beta-D-fructose 6-phosphate + ATP = beta-D-fructose 1,6-bisphosphate + ADP + H(+) [RHEA:16109]
Step 3 of 4: 6-phosphofructokinase (EC 2.7.1.11); diphosphate--fructose-6-phosphate 1-phosphotransferase (EC 2.7.1.90). Genes: pfkA (HMPREF9194_02075, S3L4I0)
  beta-D-fructose 6-phosphate + ATP = beta-D-fructose 1,6-bisphosphate + ADP + H(+) [RHEA:16109]
  beta-D-fructose 6-phosphate + diphosphate = beta-D-fructose 1,6-bisphosphate + phosphate + H(+) [RHEA:13613]
Step 4 of 4: fructose-bisphosphate aldolase (EC 4.1.2.13). Genes: fda (HMPREF9194_00006, S3K2L1)
  beta-D-fructose 1,6-bisphosphate = D-glyceraldehyde 3-phosphate + dihydroxyacetone phosphate [RHEA:14729]

Sub-pathway: D-glyceraldehyde 3-phosphate from glycerone phosphate
Step 1 of 1: triose-phosphate isomerase (EC 5.3.1.1). Genes: tpiA (HMPREF9194_01443, S3L2W1)
  D-glyceraldehyde 3-phosphate = dihydroxyacetone phosphate [RHEA:18585]

Sub-pathway: pyruvate from D-glyceraldehyde 3-phosphate
Step 2 of 5: phosphoglycerate kinase (EC 2.7.2.3). Genes: pgk (HMPREF9194_00659, S3KDQ7), pgk (HMPREF9194_01683, S3KGH2)
  (2R)-3-phosphoglycerate + ATP = (2R)-3-phospho-glyceroyl phosphate + ADP [RHEA:14801]
Step 3 of 5: phosphoglycerate mutase (2,3-diphosphoglycerate-dependent) (EC 5.4.2.11); phosphoglycerate mutase (2,3-diphosphoglycerate-independent) (EC 5.4.2.12). Genes: gpmA (HMPREF9194_01947, S3K3R5)
  (2R)-2-phosphoglycerate = (2R)-3-phosphoglycerate [RHEA:15901]
Step 4 of 5: phosphopyruvate hydratase (EC 4.2.1.11). Genes: eno (HMPREF9194_00338, S3K493)
  (2R)-2-phosphoglycerate = phosphoenolpyruvate + H2O [RHEA:10164]
Step 5 of 5: pyruvate kinase (EC 2.7.1.40). Genes: HMPREF9194_01506 (S3K113)
  pyruvate + ATP = phosphoenolpyruvate + ADP + H(+) [RHEA:18157]

Pathway: glycolysis (carbohydrate degradation) in Treponema maltophilum ATCC 51939.
